Glycosaminoglycan metabolism

Organism: Saccharomyces cerevisiae
Source: Reactome R-SCE-1630316; GO: glycosaminoglycan metabolic process (GO:0030203)

Inferred computationally, by protein orthology, from the curated human pathway; names of forms and residue numbers follow that pathway's proteins.

PMID: 18201392, 820626

Parent pathway: Carbohydrate metabolism
Sub-pathways:
- Transport and metabolism of PAPS

Participating genes (sub-pathways included) (3): MET14, SUL1, SUL2